One subsystem of EMBL GEMs Oceanithermus profundus DSM 14977, a genome-scale metabolic model of Oceanithermus profundus DSM 14977: 3 reactions and 4 genes.
The model file names no subsystems; reactions are grouped by the subsystem or pathway that their identifiers have in BiGG, VMH, KEGG or MetaCyc, so a group may be only a fragment of its pathway.

1. Acyl-CoA dehydrogenase (butanoyl-CoA), EC 1.3.99.2
   Crotonoyl-CoA + H+ + NADH -> Butanoyl-CoA + NAD+  (cytosol)
   Genes: WP_013457562.1 or WP_013458691.1 or WP_041554550.1

2. Acyl-CoA dehydrogenase (hexanoyl-CoA), EC 1.3.1.44
   H+ + Trans-Hex-2-enoyl-CoA + NADH -> Hexanoyl-CoA (n-C6:0CoA) + NAD+  (cytosol)
   Genes: WP_041554550.1

3. Fatty acid  CoA ligase  tetradecanoate
   ATP + CoA + Tetradecanoate (n-C14:0) -> AMP + Diphosphate + Tetradecanoyl-CoA (n-C14:0CoA)  (cytosol)
   Genes: WP_013457558.1

Genes: WP_013457562.1, WP_013458691.1, WP_041554550.1, WP_013457558.1

Subsystem: Fatty Acid Degradation